Organism: Chaetomium globosum CBS 148.51. Proteins placed by automatic annotation (unreviewed entries).

Sub-pathway: L-serine from 3-phospho-D-glycerate
Step 1 of 3: phosphoglycerate dehydrogenase (EC 1.1.1.95). Genes: CHGG_08915 (Q2GSY9)
  (2R)-3-phosphoglycerate + NAD(+) = 3-phosphooxypyruvate + NADH + H(+) [RHEA:12641]
Step 1 of 3: phosphoglycerate dehydrogenase (EC 1.1.1.95); 2-oxoglutarate reductase (EC 1.1.1.399). Genes: CHGG_07790 (Q2GW64)
  (2R)-3-phosphoglycerate + NAD(+) = 3-phosphooxypyruvate + NADH + H(+) [RHEA:12641]
  (R)-2-hydroxyglutarate + NAD(+) = 2-oxoglutarate + NADH + H(+) [RHEA:49612]
Step 2 of 3: phosphoserine transaminase (EC 2.6.1.52). Genes: CHGG_08491 (Q2GU63)
  O-phospho-L-serine + 2-oxoglutarate = 3-phosphooxypyruvate + L-glutamate [RHEA:14329]
  4-(phosphooxy)-L-threonine + 2-oxoglutarate = (R)-3-hydroxy-2-oxo-4-phosphooxybutanoate + L-glutamate [RHEA:16573]

Pathway: L-serine biosynthesis (amino-acid biosynthesis) in Chaetomium globosum CBS 148.51.
